A KEGG organism pathway
Organism: Bacteroides intestinalis (Prokaryotes > Bacteria > Bacteroidota > Bacteroides)
Derived from the reference map by orthology, which does not show that the pathway is active here.

[Reaction sequence 1]
1) D-Glucose 1-phosphate => dTDP-glucose. dTTP + D-Glucose 1-phosphate <=> Diphosphate + dTDP-glucose (R02328, EC 2.7.7.24). Catalysed by glucose-1-phosphate thymidylyltransferase: rfbA (DXK01_021940).
2) dTDP-glucose => dTDP-4-oxo-6-deoxy-D-glucose. dTDP-glucose <=> dTDP-4-oxo-6-deoxy-D-glucose + H2O (R06513, EC 4.2.1.46). Catalysed by dTDP-glucose 4,6-dehydratase: rfbB (DXK01_021935).
3) dTDP-4-oxo-6-deoxy-D-glucose <=> dTDP-4-dehydro-beta-L-rhamnose (R06514, EC 5.1.3.13). Catalysed by dTDP-4-dehydrorhamnose 3,5-epimerase: rfbC (DXK01_016110).
4) dTDP-4-dehydro-beta-L-rhamnose => dTDP-L-rhamnose. dTDP-L-rhamnose + NADP+ <=> dTDP-4-dehydro-beta-L-rhamnose + NADPH + H+ (R02777, EC 1.1.1.133). Catalysed by dTDP-4-dehydrorhamnose reductase: DXK01_016855, rfbD (DXK01_021180).

This pathway is Polyketide sugar unit biosynthesis - Bacteroides intestinalis.
KEGG pathway bis00523
Class: Metabolism > Metabolism of terpenoids and polyketides

[Modules complete in this genome]
- dTDP-L-Rha biosynthesis, Glc-1P => dTDP-L-Rha (M00793)
